Fatty acid beta-oxidation in Rhodocyclus tenuis

Class: Lipid metabolism. Proteins placed by automatic annotation (unreviewed entries).

Member: long-chain-acyl-CoA dehydrogenase (EC 1.3.8.8); medium-chain acyl-CoA dehydrogenase (EC 1.3.8.7). Genes: GGD90_000220 (A0A840G3I5)
  a long-chain 2,3-saturated fatty acyl-CoA + oxidized [electron-transfer flavoprotein] + H(+) = a long-chain (2E)-enoyl-CoA + reduced [electron-transfer flavoprotein] [RHEA:17721]
  a medium-chain 2,3-saturated fatty acyl-CoA + oxidized [electron-transfer flavoprotein] + H(+) = a medium-chain (2E)-enoyl-CoA + reduced [electron-transfer flavoprotein] [RHEA:14477]
Member: 3-hydroxyacyl-CoA dehydrogenase (EC 1.1.1.35). Genes: GGD90_000215 (A0A840G1N5), GGD90_000218 (A0A840GC87)
  a (3S)-3-hydroxyacyl-CoA + NAD(+) = a 3-oxoacyl-CoA + NADH + H(+) [RHEA:22432]
